A KEGG organism pathway
Organism: Coturnix japonica (Japanese quail) (Eukaryotes > Animals > Birds > Galliformes)
The steps and any description are KEGG's general ones. This genome's genes are matched to them by orthology.

## Reactions
Riboflavin => FMN. ATP + Riboflavin <=> ADP + FMN (R00549, EC 2.7.1.26). Catalysed by riboflavin kinase: 107306186, RFK (107306220).
FMN => FAD. ATP + FMN <=> Diphosphate + FAD (R00161, EC 2.7.7.2). Catalysed by FAD synthetase: FLAD1 (107324491).
FMN => Riboflavin. FMN + H2O <=> Riboflavin + Orthophosphate (R00548, EC 3.1.3.2). Catalysed by low molecular weight phosphotyrosine protein phosphatase: ACP1 (107312146); lysosomal acid phosphatase: ACP2 (107314746).
FAD => FMN. FAD + H2O <=> AMP + FMN (R00160, EC 3.6.1.9). Catalysed by ectonucleotide pyrophosphatase/phosphodiesterase family member 1/3: ENPP1 (107311741), ENPP3 (107311729).

The pathway described above: Riboflavin metabolism - Coturnix japonica (Japanese quail)
KEGG pathway cjo00740
Class: Metabolism > Metabolism of cofactors and vitamins
